Mureine biosynthesis in Pseudomonas aeruginosa PAO1

Genome GCF_000006765.1 (Gammaproteobacteria); 11 of 11 orthologous groups present.

- MurA, UDP-N-acetylglucosamine enolpyruvyl transferase (COG0766; EC 2.5.1.7): PA4450 (NP_253140.1, 421 aa)
- MurB, UDP-N-acetylmuramate dehydrogenase (COG0812; 1.3.1.98): PA2977 (NP_251667.1, 339 aa)
- MurC, UDP-N-acetylmuramate-alanine ligase (COG0773; EC 6.3.2.8): PA4020 (NP_252709.1, 451 aa), PA4411 (NP_253101.1, 480 aa)
- MurD, UDP-N-acetylmuramoylalanine-D-glutamate ligase (COG0771; EC 6.3.2.9): PA4414 (NP_253104.1, 448 aa)
- MurE, UDP-N-acetylmuramyl tripeptide synthase (COG0769; EC 6.3.2.13): PA4417 (NP_253107.1, 487 aa)
- MurF, UDP-N-acetylmuramyl pentapeptide synthase (COG0770; EC 6.3.2.10): PA4416 (NP_253106.1, 458 aa)
- Rfe, UDP-N-acetylmuramyl pentapeptide phosphotransferase/UDP-N-acetylglucosamine-1-phosphate transferase (COG0472; EC 2.7.8.13): PA3145 (NP_251835.1, 339 aa), PA4415 (NP_253105.1, 360 aa)
- MurG, UDP-N-acetylglucosamine:LPS N-acetylglucosamine transferase (COG0707; EC 2.4.1.227): PA4412 (NP_253102.1, 357 aa)
- MurI, Glutamate racemase (COG0796; EC 5.1.1.3): PA4662 (NP_253351.1, 265 aa)
- DdlA, D-alanine-D-alanine ligase (COG1181; EC 6.3.2.4): PA3460 (NP_252150.1, 585 aa), PA4201 (NP_252890.1, 346 aa), PA4410 (NP_253100.1, 319 aa)
- Alr, Alanine racemase (COG0787; EC 5.1.1.1): PA4930 (NP_253617.1, 358 aa), PA5302 (NP_253989.1, 357 aa)
